Organism: Actinomycetospora succinea. Proteins placed by automatic annotation (unreviewed entries).

Member: ethanolamine ammonia-lyase (EC 4.3.1.7). Genes: eutC (EV188_11032, A0A4R6UUU9), eutB (EV188_11033, A0A4V3D816)
  ethanolamine = acetaldehyde + NH4(+) [RHEA:15313]

Pathway: ethanolamine degradation (amine and polyamine degradation) in Actinomycetospora succinea.
